Tetrahydrofolylpolyglutamate biosynthesis in Lanius ludovicianus

Class: Cofactor biosynthesis. Proteins placed by automatic annotation (unreviewed entries).

Member: tetrahydrofolate synthase (EC 6.3.2.17). Genes: Fpgs (LANLUD_R04754, A0A7K5S135)
  (6S)-5,6,7,8-tetrahydrofolyl-(gamma-L-Glu)(n) + L-glutamate + ATP = (6S)-5,6,7,8-tetrahydrofolyl-(gamma-L-Glu)(n+1) + ADP + phosphate + H(+) [RHEA:10580]
